Organism: Aquella oligotrophica DSM 100970, genome GCF_002892535.1 (Betaproteobacteria); 2 of 8 orthologous groups of one pathway present.

- CysE, Serine acetyltransferase (COG1045; EC 2.3.1.30): CUN60_RS00310 (WP_102950101.1, 197 aa), CUN60_RS10665 (WP_102952027.1, 175 aa)
- CysK, Cysteine synthase (COG0031; EC 2.5.1.47): CUN60_RS08015 (WP_245866340.1, 305 aa), CUN60_RS10660 (WP_102952026.1, 320 aa)
Not found in this genome: CysN (COG2895), MET3 (COG2046), CysC (COG0529), CysH (COG0175), CysJ (COG0369), CysI (COG0155)

Pathway or system: Cysteine biosynthesis.
